ABC transporters - Bartonella henselae Houston-1
KEGG pathway bhe02010
Organism: Bartonella henselae Houston-1 (Prokaryotes > Bacteria > Alphaproteobacteria > Bartonella)
Genes are placed on KEGG's reference pathway by orthology. The organism may not use every step.
Class: Environmental Information Processing > Membrane transport

The ATP-binding cassette (ABC) transporters form one of the largest known protein families, and are widespread in bacteria, archaea, and eukaryotes. They couple ATP hydrolysis to active transport of a wide variety of substrates such as ions, sugars, lipids, sterols, peptides, proteins, and drugs. The structure of a prokaryotic ABC transporter usually consists of three components; typically two integral membrane proteins each having six transmembrane segments, two peripheral proteins that bind and hydrolyze ATP, and a periplasmic (or lipoprotein) substrate-binding protein. Many of the genes for the three components form operons as in fact observed in many bacterial and archaeal genomes. On the other hand, in a typical eukaryotic ABC transporter, the membrane spanning protein and the ATP-binding protein are fused, forming a multi-domain protein with the membrane-spanning domain (MSD) and the nucleotide-binding domain (NBD).

Interactions and regulation (reference wiring, genes placed by orthology):
Key: -> activation, -| inhibition, => induced expression, =| repressed expression, --- binding, -+- dissociation, ..> indirect effect, -/- lost interaction, ... state change.
Orthophosphate is linked to the complex of pstB + pstA + BH02440 [pstC] + BH02430 [pstS] (relation type not given)
L-Glutamate/L-Aspartate is linked to the complex of gltL + gltJ + gltK + ybeJ (relation type not given)
Lipoprotein is linked to the complex of lolD + lolC (relation type not given)
Lipopolysaccharide is linked to the complex of BH00170 [lptB] + BH05440 [lptG] + BH05450 [lptF] (relation type not given)
Heme is linked to the complex of ccmA + ccmB + ccmC (relation type not given)
L-Valine/L-Leucine/L-Isoleucine is linked to the complex of livF + livG + livM + livH + livJ (relation type not given)
D-Methionine is linked to the complex of BH12920 [metN] + BH12930 [metI] + yaeC (relation type not given)
Fe2+/Manganese is linked to the complex of yfeB + yfeD + yfeC + yfeA (relation type not given)
Biotin is linked to the complex of BH02770 [bioN] + BH02760 [bioM] + BH02780 [bioY] (relation type not given)
Biotin is linked to BH02780 [bioY] (relation type not given)
sn-Glycerol 3-phosphate is linked to the complex of ugpC + ugpE + ugpA + ugpB (relation type not given)

Genes:
ugpB (BH01870): Glycerol-3-phosphate-binding periplasmic protein precursor ugpB [K05813]
ugpA (BH01860): Sn-glycerol-3-phosphate transport system permease protein ugpA [K05814]
ugpE (BH01850): Sn-glycerol-3-phosphate transport system permease protein ugpE [K05815]
ugpC (BH01840): Sugar ABC transporter, ATP-binding protein [K05816; EC 7.6.2.10]
BH02430: Periplasmic phosphate binding protein [K02040]
BH02440: ABC transporter permease protein [K02037]
pstA (BH02450): Phosphate transport system permease protein [K02038]
pstB (BH02460): Phosphate transport system ATP-binding protein [K02036; EC 7.3.2.1]
ybeJ (BH10580): Amino-acid ABC transporter binding protein [K10001]
gltK (BH10600): Amino acid permease [K10002]
gltJ (BH10590): Amino acid permease [K10003]
gltL (BH10610): Glutamate/aspartate transport ATP-binding protein [K10004; EC 7.4.2.1]
livJ (BH08290): Branched chain aa ABC transporter, periplasmic aa-binding protein [K01999]
livH (BH08280): Branched chain amino acid ABC transporter, permease protein [K01997]
livM (BH08270): High-affinity branched-chain amino acid transporter, permease protein [K01998]
livG (BH08260): High-affinity branched-chain amino acid transport, ATP-binding protein [K01995]
livF (BH08250): High-affinity branched-chain amino acid transport, ATP-binding protein [K01996]
yaeC (BH12910): Lipoprotein [K02073]
BH12930: ABC transporter, permease protein [K02072]
BH12920: ABC transporter, ATP-binding protein [K02071]
BH02380: Peptide ABC transporter, permease protein [K13894]
BH02390: Peptide ABC transporter, permease protein [K13895]
BH02400: ABC transporter, ATP-binding protein [K13896]
yfeA (BH00860): Iron transport protein yfeA [K11604]
yfeC (BH00880): Iron transport system membrane protein yfeC [K11605]
yfeD (BH00890): Iron transport system membrane protein yfeD [K11606]
yfeB (BH00870): Iron transport protein yfeB [K11607]
BH02780: Biotin synthase [K03523]
BH02770: hypothetical protein [K16783]
BH02760: ABC transporter ATP-binding protein [K16784; EC 7.6.2.-]
lolC (BH08780): Lipoprotein releasing system transmembrane protein lolC [K09808]
lolD (BH08770): Lipoprotein releasing system ATP-binding protein lolD [K09810; EC 7.6.2.-]
ccmC (BH01130): Heme exporter protein C [K02195]
ccmB (BH01140): Heme exporter protein B [K02194]
ccmA (BH01150): Heme exporter protein A [K02193; EC 7.6.2.5]
BH05450: hypothetical protein [K07091]
BH05440: Hypothetical transmembrane protein [K11720]
BH00170: ABC transporter/ATP-binding protein [K06861; EC 7.5.2.5]
BH15430: hypothetical protein [K09811]
ftsE (BH15420): Cell division protein ftsE [K09812]
msbA (BH00480): ABC transporter, ATP-binding protein [K11085; EC 7.5.2.6]
BH05200: ABC transporter, ATP-binding protein [K24821]
BH15460: ABC transporter, ATP-binding protein [K05685; EC 7.6.2.-]
